Myo-inositol biosynthesis in Ananas comosus

Class: Polyol metabolism. Proteins placed by automatic annotation (unreviewed entries).

Sub-pathway: myo-inositol from D-glucose 6-phosphate
Step 1 of 2: inositol-3-phosphate synthase (EC 5.5.1.4). Genes: LOC109704920 (A0A6P5EDG5), LOC109721343 (A0A6P5G7B4)
  D-glucose 6-phosphate = 1D-myo-inositol 3-phosphate [RHEA:10716]
Step 2 of 2: inositol-phosphate phosphatase (EC 3.1.3.25). Genes: LOC109716449 (A0A199VPA5), LOC109713456 (A0A6P5FAA6), LOC109719986 (A0A6P5G238)
  a myo-inositol phosphate + H2O = myo-inositol + phosphate [RHEA:24056]
